Path2Models BMID000000140519: Reactions with no subsystem (part 4 of 5)
Organism: Carnobacterium sp. (strain 17-4)
695 reactions and 402 genes.

436. MNXR19372_i, EC 2.3.1.128
   CoA + a ribosomal protein-N-acetyl-L-alanine <-> acetyl-CoA(4-) + a ribosomal protein-L-alanine  (intracellular)
   Genes: MetaCyc_GHHT_1805_MONOMER

437. MNXR23691_i, EC 2.3.1.84
   CoA + geranyl acetate <-> acetyl-CoA(4-) + geraniol  (intracellular)
   Genes: MetaCyc_GHHT_2046_MONOMER

438. MNXR22090_i, EC 2.3.1.84
   CoA + ethyl acetate <-> acetyl-CoA(4-) + ethanol  (intracellular)
   Genes: MetaCyc_GHHT_2046_MONOMER

439. MNXR29923_i, EC 2.3.1.84
   CoA + phenethyl acetate <-> acetyl-CoA(4-) + 2-phenylethanol  (intracellular)
   Genes: MetaCyc_GHHT_2046_MONOMER

440. MNXR23733_i, EC 2.3.1.84
   CoA + coniferyl acetate <-> acetyl-CoA(4-) + coniferol  (intracellular)
   Genes: MetaCyc_GHHT_2046_MONOMER

441. MNXR22773_i, EC 2.3.1.84
   CoA + benzyl acetate <-> acetyl-CoA(4-) + benzyl alcohol  (intracellular)

442. MNXR22022_i, EC 3.1.1.1
   H2O + benzyl-6-hydroxy-2-cyclohexene-on-oyl <-> H(+) + benzyl alcohol + 6-hydroxy-2-cyclohexen-one-carboxylate  (intracellular)
   Genes: MetaCyc_GHHT_411_MONOMER

443. MNXR22021_i, EC 3.1.1.1
   H2O + salicyl-6-hydroxy-2-cyclohexene-on-oyl <-> H(+) + salicyl alcohol + 6-hydroxy-2-cyclohexen-one-carboxylate  (intracellular)
   Genes: MetaCyc_GHHT_411_MONOMER

444. MNXR1047_i, EC 1.11.1.6
   2 H2O + acetaldehyde <-> hydrogen peroxide + ethanol  (intracellular)
   Genes: MetaCyc_GHHT_2039_MONOMER

445. MNXR2041_i, EC 6.2.1.2, 6.2.1.3
   diphosphate(3-) + AMP + octanoyl-CoA(4-) <-> CoA + ATP + octanoate  (intracellular)

446. MNXR20389_i, EC 1.4.4.2
   glycine + a [glycine-cleavage complex H protein] N6-lipoyl-L-lysine <-> a [glycine-cleavage complex H protein] N6-aminomethyldihydrolipoyl-L-lysine + CO(2)  (intracellular)
   Genes: MetaCyc_GHHT_1759_MONOMER or MetaCyc_GHHT_1760_MONOMER

447. diphosphate phosphohydrolase, EC 3.6.1.1
   H(+) + 2 phosphate <-> diphosphate(3-) + H2O  (intracellular)
   Genes: MetaCyc_GHHT_1240_MONOMER or MetaCyc_GHHT_2214_MONOMER

448. MNXR55347_i, EC 6.2.1.3
   diphosphate(3-) + AMP + α-linolenoyl-CoA <-> CoA + ATP + alpha-linolenate  (intracellular)
   Genes: MetaCyc_GHHT_1638_MONOMER

449. MNXR62726_i, EC 6.2.1.3
   diphosphate(3-) + AMP + eicosapentaenoyl-CoA <-> CoA + all-cis-5,8,11,14,17-icosapentaenoate + ATP  (intracellular)
   Genes: MetaCyc_GHHT_1638_MONOMER

450. MNXR1994_i, EC 6.2.1.3
   caprate + CoA + ATP <-> diphosphate(3-) + AMP + decanoyl-CoA  (intracellular)

451. RXN66-483
   a 2-methyl branched 2,3,4-saturated fatty acid: + CoA + ATP <-> a 2-methyl branched 2,3,4-saturated fatty acyl-CoA: + diphosphate(3-) + AMP  (intracellular)

452. MNXR2015_i, EC 6.2.1.3
   diphosphate(3-) + AMP + linoleoyl-CoA(4-) <-> CoA + linoleate + ATP  (intracellular)
   Genes: MetaCyc_GHHT_1638_MONOMER

453. MNXR64141_i, EC 6.2.1.-
   diphosphate(3-) + AMP + a 3-methyl-branched 2,3,4-saturated fatty acyl-CoA <-> CoA + ATP + a 3-methyl-branched 2,3,4-saturated fatty acid  (intracellular)

454. MNXR22988_i, EC 6.2.1.3
   diphosphate(3-) + AMP + acyl-CoA <-> CoA + ATP + oleate  (intracellular)
   Genes: MetaCyc_GHHT_1638_MONOMER

455. MNXR2010_i, EC 6.2.1.3
   diphosphate(3-) + AMP + oleoyl-CoA(4-) <-> CoA + ATP + oleate  (intracellular)
   Genes: MetaCyc_GHHT_1638_MONOMER

456. MNXR62631_i, EC 3.1.1.3
   H2O + a dietary all-trans-retinyl ester <-> oleate + all-trans-retinol  (intracellular)
   Genes: MetaCyc_GHHT_2047_MONOMER

457. MNXR22237_i, EC 3.1.1.1
   H2O + an all-trans-retinyl ester <-> oleate + all-trans-retinol  (intracellular)
   Genes: MetaCyc_GHHT_411_MONOMER

458. MNXR55353_i, EC 6.2.1.3
   diphosphate(3-) + (Z)-15-tetracosenoyl-CoA + AMP <-> CoA + ATP + nervonate  (intracellular)
   Genes: MetaCyc_GHHT_1638_MONOMER

459. RXN66-480
   phytenate: C20H37O2 + ATP + CoA <-> phytenoyl-CoA: C41H68N7O17P3S + AMP + diphosphate(3-)  (intracellular)
   Genes: MetaCyc_GHHT_1638_MONOMER

460. RXN66-484
   pristanate + CoA + ATP <-> pristanoyl-CoA + diphosphate(3-) + AMP  (intracellular)

461. MNXR22341_i, EC 6.2.1.3
   diphosphate(3-) + AMP + 3-[(3aS,4S,7aS)-7a-methyl-1,5-dioxo-octahydro-1H-inden-4-yl]propanoyl-CoA <-> CoA + ATP + 9,17-dioxo-1,2,3,4,10,19-hexanorandrostan-5-oate  (intracellular)
   Genes: MetaCyc_GHHT_1638_MONOMER

462. MNXR62670_i, EC 6.2.1.3
   2 H(+) + 3-oxocholest-4-en-26-oate + CoA + ATP <-> diphosphate(3-) + AMP + 3-oxocholest-4-en-26-oyl-CoA  (intracellular)
   Genes: MetaCyc_GHHT_1638_MONOMER

463. MNXR24126_i
   diphosphate(3-) + AMP + a tRNA 2-thiouridine34 + a [TusE sulfur carrier protein]-L-cysteine <-> a tRNA uridine34 + a [TusE sulfur carrier protein]-S-sulfanylcysteine + ATP  (intracellular)
   Genes: MetaCyc_GHHT_863_MONOMER

464. MNXR63945_i, EC 3.1.7.2
   H(+) + diphosphate(3-) + GTP <-> H(+) + guanosine 3'-diphosphate 5'-triphosphate + H2O  (intracellular)
   Genes: MetaCyc_GHHT_1139_MONOMER

465. MNXR24114_i, EC 2.7.7.63
   H(+) + an apo glycine-cleavage complex H protein + lipoate + ATP <-> diphosphate(3-) + AMP + a [glycine-cleavage complex H protein] N6-lipoyl-L-lysine  (intracellular)
   Genes: MetaCyc_GHHT_744_MONOMER

466. MNXR62752_i, EC 2.3.1.200
   a [lipoyl-carrier protein] N6-lipoyl-L-lysine + glycine cleavage system lipoyl carrier <-> a [glycine-cleavage complex H protein] N6-lipoyl-L-lysine + lipoylprotein  (intracellular)

467. MNXR62758_i, EC 2.7.7.63
   AMP + a [glycine-cleavage complex H protein] N6-lipoyl-L-lysine <-> an apo glycine-cleavage complex H protein + lipoyl-AMP(1-)  (intracellular)
   Genes: MetaCyc_GHHT_744_MONOMER

468. MNXR63595_i, EC 2.7.7.63
   AMP + a [lipoyl-carrier protein] N6-lipoyl-L-lysine <-> lipoyl-AMP(1-) + lipoylprotein  (intracellular)
   Genes: MetaCyc_GHHT_744_MONOMER

469. MNXR62751_i, EC 3.5.1.-
   H2O + a [lipoyl-carrier protein] N6-lipoyl-L-lysine <-> lipoate + lipoylprotein  (intracellular)

470. MNXR63196_i, EC 6.3.4.19
   2 H(+) + diphosphate(3-) + AMP + a [tRNAIle2]-2-lysidine34 <-> a [tRNAIle2]-cytidine34 + ATP + L-lysinium(1+)  (intracellular)
   Genes: MetaCyc_GHHT_196_MONOMER

471. MNXR63935_i, EC 2.5.1.75
   Dimethylallyl diphosphate + polynucleotide <-> diphosphate(3-) + a tRNA containing N6-dimethylallyladenosine  (intracellular)
   Genes: MetaCyc_GHHT_1315_MONOMER

472. MNXR63932_i, EC 2.7.7.41
   H(+) + a 1,2-diacylglycerol-3-phosphate + CTP(3-) <-> diphosphate(3-) + a CDP-2,3,4-saturated-diacylglycerol  (intracellular)
   Genes: MetaCyc_GHHT_1080_MONOMER or MetaCyc_GHHT_2327_MONOMER

473. MNXR24017_i, EC 2.7.7.73
   diphosphate(3-) + a carboxy-adenylated-[ThiS sulfur-carrier protein] <-> a ThiS sulfur-carrier protein + ATP  (intracellular)

474. MNXR24802_i, EC 2.8.1.10
   2-iminoacetate + 1-deoxy-D-xylulose 5-phosphate(2-) + a thiocarboxy-adenylated-[ThiS-Protein] <-> a ThiS sulfur-carrier protein + 2 H2O + (R,Z)- 2-(2-carboxy-4-methylthiazol-5(2H)-ylidene)ethyl phosphate  (intracellular)

475. MNXR24109_i, EC 3.5.4.-
   H2O + [tRNAArg2]-adenosine34 <-> NH4(+) + [tRNAArg2]-inosine34  (intracellular)
   Genes: MetaCyc_GHHT_228_MONOMER

476. acetyl-phosphate ammonia:thioredoxin disulfide oxidoreductase(glycine-forming), EC 1.21.4.2
   H(+) + thioredoxin + glycine + phosphate <-> thioredoxin disulfide + NH4(+) + H2O + acetyl phosphate(2-)  (intracellular)

477. MNXR37249_i, EC 3.5.4.8
   H2O + 4-aminoimidazole <-> 2 H(+) + NH4(+) + 4-imidazolone  (intracellular)

478. MNXR37275_i, EC 3.5.2.-
   H(+) + H2O + 4-imidazolone <-> N-formimidoylglycine zwitterion  (intracellular)

479. O3-acetyl-L-serine:thiosulfate 2-amino-2-carboxyethyltransferase (reducing, L-cysteine-forming), EC 2.5.1.47, 2.5.1.49, 4.2.99.8
   H(+) + thioredoxin + trioxidosulfanidosulfate(1-) + O-acetyl-L-serine zwitterion <-> thioredoxin disulfide + acetate + L-cysteine zwitterion + HSO(3)(-)  (intracellular)
   Genes: CAR_c02000 or CAR_c05780

480. O3-Acetyl-L-serine acetate-lyase (adding hydrogen sulfide), EC 2.5.1.47
   2 H(+) + acetate + L-selenocysteine zwitterion <-> H(+) + O-acetyl-L-serine zwitterion + hydrogen selenide  (intracellular)
   Genes: MetaCyc_GHHT_200_MONOMER or MetaCyc_GHHT_578_MONOMER

481. MNXR24160_i, EC 2.8.1.7
   L-cysteine zwitterion + an L-cysteine desulfurase <-> L-alanine zwitterion + an [L-cysteine desulfurase]-S-sulfanyl-L-cysteine  (intracellular)
   Genes: MetaCyc_GHHT_442_MONOMER or MetaCyc_GHHT_831_MONOMER or MetaCyc_GHHT_861_MONOMER

482. MNXR49618_i
   an L-cysteine desulfurase + S-sulfanyl-[acceptor] <-> an [L-cysteine desulfurase]-S-sulfanyl-L-cysteine + a sulfur acceptor  (intracellular)
   Genes: MetaCyc_GHHT_442_MONOMER or MetaCyc_GHHT_831_MONOMER or MetaCyc_GHHT_861_MONOMER

483. MNXR62633_i, EC 2.8.1.7
   H(+) + L-cysteine zwitterion + a sulfur acceptor <-> L-alanine zwitterion + S-sulfanyl-[acceptor]  (intracellular)
   Genes: MetaCyc_GHHT_442_MONOMER or MetaCyc_GHHT_831_MONOMER or MetaCyc_GHHT_861_MONOMER

484. MNXR49832_i, EC 2.8.1.7
   L-cysteine zwitterion + a [ThiI sulfur-carrier protein]-L-cysteine <-> a [ThiI sulfur-carrier protein]-S-sulfanylcysteine + L-alanine zwitterion  (intracellular)
   Genes: MetaCyc_GHHT_442_MONOMER or MetaCyc_GHHT_831_MONOMER or MetaCyc_GHHT_861_MONOMER

485. MNXR24016_i
   a ThiI sulfur-carrier protein + AMP + a thiocarboxy-adenylated-[ThiS-Protein] <-> a [ThiI sulfur-carrier protein]-S-sulfanylcysteine + a carboxy-adenylated-[ThiS sulfur-carrier protein]  (intracellular)

486. L-Cysteine:tRNA sulfurtransferase, EC 2.8.1.4
   'activated' tRNA + L-cysteine zwitterion <-> tRNA containing a thionucleotide + L-serine  (intracellular)
   Genes: MetaCyc_GHHT_832_MONOMER

487. MNXR21031_i
   (5-hydroxyindol-3-yl)acetaldehyde + L-cysteine zwitterion <-> 5-hydroxyindole thiazolidine carboxylate + H2O  (intracellular)

488. MNXR23192_i
   H(+) + HSO(3)(-) <-> HSO(3)(-)  (intracellular)

489. 2'-Deoxyribonucleoside diphosphate:oxidized-thioredoxin 2'-oxidoreductase, EC 1.17.4.1
   thioredoxin + ribonucleoside diphosphate <-> thioredoxin disulfide + H2O + 2'-deoxyribonucleoside diphosphate  (intracellular)
   Genes: MetaCyc_GHHT_2262_MONOMER or MetaCyc_GHHT_268_MONOMER or MetaCyc_GHHT_1303_MONOMER or MetaCyc_GHHT_1304_MONOMER or MetaCyc_GHHT_2263_MONOMER or MetaCyc_GHHT_2264_MONOMER or MetaCyc_GHHT_2265_MONOMER

490. MNXR63596_i, EC 1.8.4.11
   thioredoxin + a protein-L-methionine-(S)-S-oxide <-> thioredoxin disulfide + H2O + L-methionine zwitterion  (intracellular)
   Genes: MetaCyc_GHHT_666_MONOMER or MetaCyc_GHHT_690_MONOMER or MetaCyc_GHHT_1059_MONOMER or MetaCyc_GHHT_2324_MONOMER or MetaCyc_GHHT_2488_MONOMER

491. MNXR61744_i, EC 3.4.11.18
   H2O + a protein with N-terminal methionine <-> L-methionine zwitterion + a peptide  (intracellular)
   Genes: MetaCyc_GHHT_128_MONOMER or MetaCyc_GHHT_1573_MONOMER

492. MNXR63863_i, EC 3.4.21.-
   a peptide <-> a cleaved lipoprotein signal peptide + H2O  (intracellular)
   Genes: MetaCyc_GHHT_1144_MONOMER

493. MNXR61799_i, EC 3.4.23.36
   a prolipoprotein + H2O <-> a cleaved lipoprotein signal peptide + lipoprotein  (intracellular)
   Genes: MetaCyc_GHHT_1209_MONOMER

494. MNXR61748_i, EC 3.4.11.7
   a peptide + L-glutamate <-> a L-glutamyl peptide + H2O  (intracellular)
   Genes: MetaCyc_GHHT_723_MONOMER

495. MNXR61786_i, EC 3.4.21.89
   H2O + a peptide with a leader sequence <-> a leader sequence + a peptide  (intracellular)
   Genes: MetaCyc_GHHT_1144_MONOMER or MetaCyc_GHHT_1063_MONOMER or MetaCyc_GHHT_1064_MONOMER or MetaCyc_GHHT_1598_MONOMER

496. MNXR61742_i, EC 3.4.11.15, 3.4.11.20, 3.4.11.21, 3.4.11.3, 3.4.11.6, 3.4.18.1, 3.4.21.-, 3.4.21.1, 3.4.21.10, 3.4.21.100, 3.4.21.102, 3.4.21.103, 3.4.21.106, 3.4.21.107, 3.4.21.108, 3.4.21.109, 3.4.21.112, 3.4.21.117, 3.4.21.118, 3.4.21.12, 3.4.21.19, 3.4.21.2, 3.4.21.20, 3.4.21.25, 3.4.21.26, 3.4.21.3, 3.4.21.34, 3.4.21.35, 3.4.21.36, 3.4.21.37, 3.4.21.39, 3.4.21.4, 3.4.21.48, 3.4.21.49, 3.4.21.50, 3.4.21.53, 3.4.21.57, 3.4.21.59, 3.4.21.61, 3.4.21.62, 3.4.21.63, 3.4.21.64, 3.4.21.65, 3.4.21.66, 3.4.21.67, 3.4.21.70, 3.4.21.71, 3.4.21.76, 3.4.21.78, 3.4.21.79, 3.4.21.80, 3.4.21.81, 3.4.21.82, 3.4.21.90, 3.4.21.91, 3.4.21.92, 3.4.21.93, 3.4.21.94, 3.4.21.96, 3.4.21.97, 3.4.21.99, 3.4.22.1, 3.4.22.10, 3.4.22.15, 3.4.22.16, 3.4.22.2, 3.4.22.25, 3.4.22.27, 3.4.22.3, 3.4.22.30, 3.4.22.31, 3.4.22.32, 3.4.22.33, 3.4.22.34, 3.4.22.35, 3.4.22.37, 3.4.22.38, 3.4.22.39, 3.4.22.41, 3.4.22.42, 3.4.22.43, 3.4.22.44, 3.4.22.46, 3.4.22.47, 3.4.22.48, 3.4.22.50, 3.4.22.51, 3.4.22.52, 3.4.22.6, 3.4.22.67, 3.4.22.7, 3.4.22.8, 3.4.23.1, 3.4.23.12, 3.4.23.16, 3.4.23.18, 3.4.23.19, 3.4.23.2, 3.4.23.20, 3.4.23.21, 3.4.23.22, 3.4.23.23, 3.4.23.24, 3.4.23.25, 3.4.23.26, 3.4.23.28, 3.4.23.29, 3.4.23.3, 3.4.23.30, 3.4.23.31, 3.4.23.32, 3.4.23.34, 3.4.23.40, 3.4.23.41, 3.4.23.42, 3.4.23.44, 3.4.23.47, 3.4.23.49, 3.4.23.5, 3.4.24.1, 3.4.24.11, 3.4.24.12, 3.4.24.15, 3.4.24.17, 3.4.24.18, 3.4.24.20, 3.4.24.21, 3.4.24.22, 3.4.24.23, 3.4.24.24, 3.4.24.25, 3.4.24.26, 3.4.24.27, 3.4.24.28, 3.4.24.29, 3.4.24.30, 3.4.24.31, 3.4.24.33, 3.4.24.34, 3.4.24.35, 3.4.24.36, 3.4.24.37, 3.4.24.38, 3.4.24.39, 3.4.24.40, 3.4.24.41, 3.4.24.42, 3.4.24.43, 3.4.24.44, 3.4.24.45, 3.4.24.46, 3.4.24.47, 3.4.24.48, 3.4.24.49, 3.4.24.50, 3.4.24.51, 3.4.24.52, 3.4.24.53, 3.4.24.54, 3.4.24.6, 3.4.24.60, 3.4.24.61, 3.4.24.62, 3.4.24.63, 3.4.24.65, 3.4.24.66, 3.4.24.67, 3.4.24.69, 3.4.24.72, 3.4.24.73, 3.4.24.74, 3.4.24.78, 3.4.24.81, 3.4.24.83, 3.4.24.85, 3.4.25.1, 5.3.4.1
   protein polypeptide chain <-> a peptide  (intracellular)
   Genes: MetaCyc_GHHT_1555_MONOMER or MetaCyc_GHHT_771_MONOMER or MetaCyc_GHHT_1614_MONOMER or MetaCyc_GHHT_397_MONOMER

497. MNXR61767_i, EC 3.4.19.3, 3.4.19.6
   H2O + a 5-oxoprolyl-peptide <-> a peptide + 5-oxo-L-prolinate  (intracellular)
   Genes: MetaCyc_GHHT_1484_MONOMER

498. MNXR61806_i, EC 3.4.24.32, 3.5.1.28
   H2O + peptidoglycan <-> N-acetylmuramate + a peptide  (intracellular)
   Genes: MetaCyc_GHHT_1141_MONOMER or MetaCyc_GHHT_1417_MONOMER

499. MNXR61809_i, EC 3.4.24.57
   H2O + a O-sialoglycoprotein <-> a peptide  (intracellular)
   Genes: MetaCyc_GHHT_1803_MONOMER

500. MNXR61739_i, EC 3.4.11.1, 3.4.11.14, 3.4.11.16, 3.4.11.9, 3.4.16.5, 3.4.17.1, 3.4.17.18, 3.4.17.19
   H2O + a peptide <-> an L-amino acid + a peptide  (intracellular)
   Genes: MetaCyc_GHHT_655_MONOMER or MetaCyc_GHHT_1579_MONOMER

501. MNXR36926_i, EC 3.4.13.9
   L-proline + an L-amino acid <-> a dipeptide with proline at carboxy terminal + H2O  (intracellular)
   Genes: MetaCyc_GHHT_635_MONOMER

502. MNXR61746_i, EC 3.4.11.4
   H2O + tripeptide <-> an L-amino acid + dipeptide  (intracellular)
   Genes: MetaCyc_GHHT_1173_MONOMER or MetaCyc_GHHT_2037_MONOMER

503. MNXR61750_i, EC 3.4.13.19
   dipeptide <-> 2 an L-amino acid  (intracellular)
   Genes: MetaCyc_GHHT_1783_MONOMER

504. MNXR61741_i, EC 3.4.11.-, 3.4.11.13, 3.4.11.22, 3.4.11.23
   H2O + protein polypeptide chain <-> an L-amino acid + a peptide  (intracellular)
   Genes: MetaCyc_GHHT_655_MONOMER or MetaCyc_GHHT_1579_MONOMER

505. MNXR64198_i
   thioredoxin <-> thioredoxin disulfide + 2 e(-)  (intracellular)

506. MNXR61525_i, EC 2.4.1.129
   undecaprenyldiphosphonato-N-acetyl-(N-acetylglucosaminyl)muramoyl-L-alanyl-gamma-D-glutamyl-L-lysyl-D-alanyl-D-alanine + peptidoglycan <-> peptidoglycan + Undecaprenyl diphosphate  (intracellular)
   Genes: MetaCyc_GHHT_1045_MONOMER

507. MNXR61699_i, EC 3.2.1.17
   H2O + peptidoglycan <-> N-acetyl-D-glucosamine + a peptidoglycan with cleaved N-acetyl-glucosamine  (intracellular)
   Genes: MetaCyc_GHHT_1652_MONOMER

508. MNXR62645_i, EC 3.2.1.52
   H2O + beta-D-GlcpNAc-(1->4)-beta-D-GlcpNAc-(1->4)-beta-D-GlcpNAc <-> N-acetyl-D-glucosamine + N,N'-diacetylchitobiose  (intracellular)
   Genes: MetaCyc_GHHT_2091_MONOMER or MetaCyc_GHHT_2115_MONOMER

509. MNXR64195_i, EC 2.7.8.-
   a prenyl-P-P-GlcNAc-ManNAc-P-Gro-(P-Gro)m-(Glc)n + peptidoglycan <-> a peptidoglycan-P-GlcNAc-ManNAc-P-Gro-(P-Gro)m(Glc)n + ditrans,octacis-undecaprenyl phosphate  (intracellular)

510. MNXR37391_i, EC 2.7.8.13
   ditrans,octacis-undecaprenyl phosphate + UDP-N-acetylmuramoyl-L-alanyl-γ-D-glutamyl-L-lysyl-D-alanine <-> N-acetylmuramoyl-L-alanyl-γ-D-glutamyl-L-lysyl- D-alanyl-diphosphoundecaprenol + UMP(2-)  (intracellular)
   Genes: MetaCyc_GHHT_800_MONOMER

511. MNXR62354_i, EC 2.4.1.227
   H(+) + N-acetylmuramoyl-L-alanyl-D-glutamyl-L-lysyl-D-alanine-diphosphoundecaprenyl-N-acetylglucosamine + UDP <-> N-acetylmuramoyl-L-alanyl-γ-D-glutamyl-L-lysyl- D-alanyl-diphosphoundecaprenol + UDP-N-acetyl-alpha-D-glucosamine(2-)  (intracellular)
   Genes: MetaCyc_GHHT_802_MONOMER

512. MNXR62270_i, EC 2.4.1.227
   H(+) + N-acetylglucosamine--N-acetylmuramyl-(pentapeptide) pyrophosphoryl-decaprenol + UDP <-> N-acetylmuramoyl-pentapeptide-diphospho-decaprenol + UDP-N-acetyl-alpha-D-glucosamine(2-)  (intracellular)
   Genes: MetaCyc_GHHT_802_MONOMER

513. MNXR62269_i, EC 2.7.8.-
   UDP-N-acetylmuramoyl-L-alanyl-D-glutamyl-6-carboxy-L-lysyl-D-alanyl-D-alanine + trans,octacis-decaprenyl phosphate <-> N-acetylmuramoyl-pentapeptide-diphospho-decaprenol + UMP(2-)  (intracellular)
   Genes: MetaCyc_GHHT_800_MONOMER

514. MNXR36198_i, EC 2.7.8.13
   UDP-N-acetylmuramoyl-L-alanyl-gamma-D-glutamyl-L-lysyl-D-alanyl-D-alanine(3-) + ditrans,octacis-undecaprenyl phosphate <-> undecaprenyldiphosphonato-N-acetylmuramoyl-L-alanyl-D-gamma-glutamyl-L-lysyl-D-alanyl-D-alanine + UMP(2-)  (intracellular)
   Genes: MetaCyc_GHHT_800_MONOMER

515. RXN-14025
   UMP(2-) + H2O <-> uridine + phosphate  (intracellular)

516. UDP-N-acetyl-D-glucosamine:undecaprenyl-phosphate N-acetyl-D-glucosamine phosphotransferase, EC 2.7.8.33
   UDP-N-acetyl-alpha-D-glucosamine(2-) + ditrans,octacis-undecaprenyl phosphate <-> N-acetyl-D-glucosaminyldiphospho-ditrans,octacis-undecaprenol + UMP(2-)  (intracellular)
   Genes: MetaCyc_GHHT_354_MONOMER

517. UDP-N-acetyl-D-mannosamine:N-acetyl-beta-D-glucosaminyldiphosphoundecaprenol beta-1,4-N-acetylmannosaminyltransferase, EC 2.4.1.187
   H(+) + UDP + N-acetyl-beta-D-mannosaminyl-(1->4)-N-acetyl-D-glucosaminyl undecaprenyl diphosphate <-> N-acetyl-D-glucosaminyldiphospho-ditrans,octacis-undecaprenol + UDP-N-acetyl-alpha-D-mannosamine  (intracellular)
   Genes: MetaCyc_GHHT_1575_MONOMER

518. MNXR62358_i, EC 3.4.16.4
   H(+) + a peptidoglycan with D,D cross-link (E. faecium) + 4 D-alanine zwitterion + Undecaprenyl diphosphate <-> 2 a peptidoglycan dimer (E. faeciums) + 3 H2O  (intracellular)
   Genes: MetaCyc_GHHT_1653_MONOMER or MetaCyc_GHHT_2490_MONOMER

519. MNXR62357_i, EC 2.4.1.129
   H(+) + a peptidoglycan dimer (E. faeciums) + Undecaprenyl diphosphate <-> 2 N-acetylmuramoyl-L-alanyl-D-isoglutaminyl-N-(β-D-asparaginyl)-L-lysyl-D-alanyl-D-alanine-diphosphoundecaprenyl-N-acetylglucosamine  (intracellular)
   Genes: MetaCyc_GHHT_1045_MONOMER

520. MNXR62348_i, EC 3.4.16.4
   a peptidoglycan dimer (meso-diaminopimelate containing) + 2 H2O <-> a peptidoglycan with D,D cross-links (meso-diaminopimelate containing) + 2 D-alanine zwitterion + Undecaprenyl diphosphate  (intracellular)
   Genes: MetaCyc_GHHT_1653_MONOMER or MetaCyc_GHHT_2490_MONOMER

521. MNXR62278_i, EC 3.4.16.4
   H(+) + a peptidoglycan with D,D cross-link (S. aureus) + 4 D-alanine zwitterion + Undecaprenyl diphosphate <-> 2 a peptidoglycan dimer (S. aureus) + 3 H2O  (intracellular)
   Genes: MetaCyc_GHHT_1653_MONOMER or MetaCyc_GHHT_2490_MONOMER

522. MNXR62347_i, EC 2.4.1.129
   H(+) + a peptidoglycan dimer (S. aureus) + Undecaprenyl diphosphate <-> 2 undecaprenyldiphospho-N-acetyl-(N-acetylglucosaminyl)muramoyl-L-alanyl-D-isoglutaminyl-(glycyl)5-L-lysyl-D-alanyl-D-alanine  (intracellular)
   Genes: MetaCyc_GHHT_1045_MONOMER

523. MNXR19851_i, EC 3.4.16.4
   D-alanine zwitterion + a N-acetylglucosamine--N-acetylmuramyl-(tetrapeptide) pyrophosphoryl-undecaprenol <-> a lipid II + H2O  (intracellular)
   Genes: MetaCyc_GHHT_1653_MONOMER or MetaCyc_GHHT_2490_MONOMER

524. MNXR62356_i, EC 3.4.16.-
   H(+) + a peptidoglycan tetramer with L,D cross-links (L-lys-D-Asn-L-Lys) + 4 D-alanine zwitterion + Undecaprenyl diphosphate <-> 2 a peptidoglycan dimer (tetrapeptide) + 3 H2O  (intracellular)

525. MNXR35070_i, EC 3.4.17.14
   D-alanine zwitterion + UDP-N-acetylmuramoyl-L-alanyl-γ-D-glutamyl-L-lysyl-D-alanine <-> UDP-N-acetylmuramoyl-L-alanyl-gamma-D-glutamyl-L-lysyl-D-alanyl-D-alanine(3-) + H2O  (intracellular)

526. MNXR26369_i, EC 6.3.2.10
   H(+) + UDP-N-acetylmuramoyl-L-alanyl-gamma-D-glutamyl-L-lysyl-D-alanyl-D-alanine(3-) + ADP + phosphate <-> ATP + D-alanyl-D-alanine + UDP-N-acetylmuramoyl-L-alanyl-D-gamma-glutamyl-L-lysine(3-)  (intracellular)
   Genes: MetaCyc_GHHT_302_MONOMER

527. MNXR21182_i
   4 H2O + 2 a peptidoglycan dimer (mycobacteria) <-> H(+) + a peptidoglycan with D,D cross-links (mycobacteria) + 4 D-alanine zwitterion + ω, mono-trans,octa-cis-decaprenyl diphosphate  (intracellular)
   Genes: MetaCyc_GHHT_1045_MONOMER

528. MNXR21372_i, EC 2.4.1.-
   H(+) + ω, mono-trans,octa-cis-decaprenyl diphosphate + a peptidoglycan dimer (mycobacteria) <-> 2 N-acetylglucosamine--N-acetylmuramyl-(pentapeptide) pyrophosphoryl-decaprenol  (intracellular)

529. MNXR21181_i
   4 H2O + 2 a peptidoglycan dimer (mycobacteria) <-> H(+) + a peptidoglycan with L,D cross-links (mycobacteria) + 4 D-alanine zwitterion + ω, mono-trans,octa-cis-decaprenyl diphosphate  (intracellular)

530. MNXR63920_i, EC 2.4.1.129
   H(+) + a peptidoglycan dimer (meso-diaminopimelate containing) + Undecaprenyl diphosphate <-> 2 N-acetylmuramoyl-L-alanyl-D-glutamyl-meso-2,6-diaminopimelyl-D-alanyl-D-alanine-diphosphoundecaprenyl-N-acetylglucosamine  (intracellular)
   Genes: MetaCyc_GHHT_1045_MONOMER

531. ATP:nucleoside-diphosphate phosphotransferase, EC 2.7.4.6
   H(+) + ATP + ribonucleoside diphosphate <-> ribonucleoside triphosphate + ADP  (intracellular)
   Genes: MetaCyc_GHHT_1824_MONOMER

532. MNXR63889_i
   H(+) + ADP + 3-(3-sn-phosphatidyl)-sn-glycerol 1-phosphate <-> ATP + sn-glycerol 3-phosphate(2-)  (intracellular)
   Genes: MetaCyc_GHHT_1402_MONOMER

533. RXN-13805
   hexadecanedioyl-CoA: C37H60N7O19P3S + sn-glycerol 3-phosphate(2-) <-> CoA + 1-C16:0-DCA-2-LPA: C19H35O9P  (intracellular)
   Genes: MetaCyc_GHHT_1246_MONOMER

534. MNXR63856_i
   sn-glycerol 1-phosphate(2-) + a diacylglycerol prolipoprotein <-> a prolipoprotein + sn-glycerol 3-phosphate(2-)  (intracellular)
   Genes: MetaCyc_GHHT_386_MONOMER

535. MNXR63900_i, EC 1.1.5.3
   L-glutamine residue + sn-glycerol 3-phosphate(2-) <-> an ubiquinol + glycerone phosphate  (intracellular)

536. MNXR61961_i, EC 1.1.5.2
   beta-D-glucose + L-glutamine residue <-> an ubiquinol + D-glucono-1,5-lactone  (intracellular)

537. MNXR63948_i, EC 1.3.5.2, 1.3.99.11
   (S)-dihydroorotate + L-glutamine residue <-> an ubiquinol + orotate  (intracellular)
   Genes: MetaCyc_GHHT_1216_MONOMER

538. Phosphoenolpyruvate:glycerone phosphotransferase, EC 2.7.1.121
   pyruvate + glycerone phosphate <-> glycerone + phosphoenolpyruvate  (intracellular)
   Genes: MetaCyc_GHHT_984_MONOMER

539. MNXR61613_i, EC 2.7.3.9
   pyruvate + 3'-phospho-L-histidine <-> a [protein]-L-histidine + phosphoenolpyruvate  (intracellular)
   Genes: MetaCyc_GHHT_774_MONOMER

540. MNXR19579_i, EC 2.7.13.3
   H(+) + a protein N-phospho-L-histidine + ADP <-> ATP + a [protein]-L-histidine  (intracellular)
   Genes: MetaCyc_GHHT_2278_MONOMER or MetaCyc_GHHT_2491_MONOMER or MetaCyc_GHHT_2516_MONOMER

541. MNXR62005_i, EC 2.7.1.69
   3'-phospho-L-histidine + alpha-lactose <-> lactose 6-phosphate + a [protein]-L-histidine  (intracellular)
   Genes: MetaCyc_GHHT_1675_MONOMER or MetaCyc_GHHT_129_MONOMER or MetaCyc_GHHT_207_MONOMER or MetaCyc_GHHT_343_MONOMER or MetaCyc_GHHT_406_MONOMER or MetaCyc_GHHT_506_MONOMER or MetaCyc_GHHT_507_MONOMER or MetaCyc_GHHT_508_MONOMER or MetaCyc_GHHT_914_MONOMER or MetaCyc_GHHT_992_MONOMER or MetaCyc_GHHT_1268_MONOMER or MetaCyc_GHHT_1421_MONOMER or MetaCyc_GHHT_1422_MONOMER or MetaCyc_GHHT_1442_MONOMER or MetaCyc_GHHT_1490_MONOMER or MetaCyc_GHHT_1499_MONOMER or MetaCyc_GHHT_1508_MONOMER or MetaCyc_GHHT_1525_MONOMER or MetaCyc_GHHT_1719_MONOMER or MetaCyc_GHHT_1727_MONOMER or MetaCyc_GHHT_1780_MONOMER or MetaCyc_GHHT_1944_MONOMER or MetaCyc_GHHT_1955_MONOMER or MetaCyc_GHHT_2073_MONOMER or MetaCyc_GHHT_2074_MONOMER or MetaCyc_GHHT_2158_MONOMER or MetaCyc_GHHT_2172_MONOMER or MetaCyc_GHHT_2174_MONOMER or MetaCyc_GHHT_2314_MONOMER or MetaCyc_GHHT_2315_MONOMER or MetaCyc_GHHT_2317_MONOMER or MetaCyc_GHHT_2319_MONOMER or MetaCyc_GHHT_2340_MONOMER or MetaCyc_GHHT_2341_MONOMER or MetaCyc_GHHT_2342_MONOMER or MetaCyc_GHHT_2513_MONOMER or MetaCyc_GHHT_2528_MONOMER or MetaCyc_GHHT_2539_MONOMER

542. MNXR61610_i, EC 2.7.1.69
   sucrose + 3'-phospho-L-histidine <-> a [protein]-L-histidine + sugar phosphate  (intracellular)
   Genes: MetaCyc_GHHT_1675_MONOMER or MetaCyc_GHHT_129_MONOMER or MetaCyc_GHHT_207_MONOMER or MetaCyc_GHHT_343_MONOMER or MetaCyc_GHHT_406_MONOMER or MetaCyc_GHHT_506_MONOMER or MetaCyc_GHHT_507_MONOMER or MetaCyc_GHHT_508_MONOMER or MetaCyc_GHHT_914_MONOMER or MetaCyc_GHHT_992_MONOMER or MetaCyc_GHHT_1268_MONOMER or MetaCyc_GHHT_1421_MONOMER or MetaCyc_GHHT_1422_MONOMER or MetaCyc_GHHT_1442_MONOMER or MetaCyc_GHHT_1490_MONOMER or MetaCyc_GHHT_1499_MONOMER or MetaCyc_GHHT_1508_MONOMER or MetaCyc_GHHT_1525_MONOMER or MetaCyc_GHHT_1719_MONOMER or MetaCyc_GHHT_1727_MONOMER or MetaCyc_GHHT_1780_MONOMER or MetaCyc_GHHT_1944_MONOMER or MetaCyc_GHHT_1955_MONOMER or MetaCyc_GHHT_2073_MONOMER or MetaCyc_GHHT_2074_MONOMER or MetaCyc_GHHT_2158_MONOMER or MetaCyc_GHHT_2172_MONOMER or MetaCyc_GHHT_2174_MONOMER or MetaCyc_GHHT_2314_MONOMER or MetaCyc_GHHT_2315_MONOMER or MetaCyc_GHHT_2317_MONOMER or MetaCyc_GHHT_2319_MONOMER or MetaCyc_GHHT_2340_MONOMER or MetaCyc_GHHT_2341_MONOMER or MetaCyc_GHHT_2342_MONOMER or MetaCyc_GHHT_2513_MONOMER or MetaCyc_GHHT_2528_MONOMER or MetaCyc_GHHT_2539_MONOMER

543. MNXR61487_i, EC 2.1.1.63
   a DNA containing 6-O-methylguanine + peptidyl-cysteine <-> DNA (without 6-O-methylguanine) + a protein-S-methyl-L-cysteine  (intracellular)
   Genes: MetaCyc_GHHT_231_MONOMER

544. MNXR61965_i, EC 5.3.1.12
   keto-D-fructuronate <-> D-glucuronate  (intracellular)
   Genes: MetaCyc_GHHT_2088_MONOMER

545. MNXR62024_i, EC 1.3.8.-
   H(+) + isobutyryl-CoA + FAD <-> H(+) + FADH2 + methylacrylyl-CoA  (intracellular)